5-phospho-alpha-D-ribose 1-diphosphate biosynthesis in Mycobacterium paraseoulense

Class: Metabolic intermediate biosynthesis. Proteins placed by automatic annotation (unreviewed entries).

Sub-pathway: 5-phospho-alpha-D-ribose 1-diphosphate from D-ribose 5-phosphate (route I)
Step 1 of 1: ribose-phosphate diphosphokinase (EC 2.7.6.1). Genes: prs (BST39_00110, A0A1X0IHY5)
  D-ribose 5-phosphate + ATP = 5-phospho-alpha-D-ribose 1-diphosphate + AMP + H(+) [RHEA:15609]
